Vitamins and Cofactor Biosynthesis in Glutamicibacter mysorens NBRC 103060
Subsystem of EMBL GEMs Glutamicibacter mysorens NBRC 103060, a genome-scale metabolic model of Glutamicibacter mysorens NBRC 103060. It holds 3 reactions and 3 genes.
The model file names no subsystems; reactions are grouped by the subsystem or pathway that their identifiers have in BiGG, VMH, KEGG or MetaCyc, so a group may be only a fragment of its pathway.

1. Acyl Carrier Protein Synthase (ACPS), EC 3.6.1.-
   CoA + H2O → 2 H+ + Pantetheine 4'-phosphate + Adenosine 3',5'-bisphosphate  (cytosol)
   Genes: WP_066141019.1

2. 2C-methyl-D-erythritol 2,4 cyclodiphosphate dehydratase (MECDPDH4)
   2-C-methyl-D-erythritol 2,4-cyclodiphosphate + H+ + Ferredoxin (reduced form 4:2) → 1-hydroxy-2-methyl-2-(E)-butenyl 4-diphosphate + H2O + Ferredoxin (oxidized form 4:2)  (cytosol)
   Genes: ispG

3. Phosphopantothenate-cysteine ligase (PPNCL), EC 6.3.2.5
   D-4'-Phosphopantothenate + CTP + L-Cysteine → N-((R)-4-Phosphopantothenoyl)-L-cysteine + CDP + H+ + Phosphate  (cytosol)
   Genes: WP_066138456.1

Genes: WP_066141019.1, ispG, WP_066138456.1